Path2Models BMID000000141997: Dioxin degradation
Organism: Cryptococcus neoformans var. neoformans serotype D (strain B-3501A)
1 reaction and 2 genes.
The model assigns no subsystems; reactions are grouped by the KEGG pathway of their KEGG reaction, so a group may be only a fragment of its pathway. Arrows are two-way because the pipeline did not curate directions.

- 2 H(+) + NADH(2-) + salicylate + dioxygen <-> CO(2) + catechol + H2O + NAD(+) in the intracellular. salicylate,NADH:oxygen oxidoreductase (1-hydroxylating, decarboxylating) (EC 1.14.13.1), encoded by CNBA5070 or CNBA8030.